Organism: Spirodela polyrhiza
Source: MapMan bin assignment (MapMan store resource 545)

Component TRAPPC8/TRS85 (1):
spipo6g0037300

Component TRAPPC11 (2):
spipo28g0005900, spipo28g0006000

Component TRAPPC12 (1):
spipo4g0013200

MapMan bin: Vesicle trafficking > multi-pathway trafficking regulation > vesicle tethering > TRAPP-III-complex-specific components
Identifier: 22.5.2.7
Parent bin: Vesicle trafficking > multi-pathway trafficking regulation > vesicle tethering
Child terms with annotated genes: Vesicle trafficking > multi-pathway trafficking regulation > vesicle tethering > TRAPP-III-complex-specific components > component TRAPPC8/TRS85 (1); Vesicle trafficking > multi-pathway trafficking regulation > vesicle tethering > TRAPP-III-complex-specific components > component TRAPPC11 (2); Vesicle trafficking > multi-pathway trafficking regulation > vesicle tethering > TRAPP-III-complex-specific components > component TRAPPC12 (1)
